L-threonine degradation via propanoate pathway in Exobacillus caeni

Class: Amino-acid degradation. Proteins placed by automatic annotation (unreviewed entries).

Sub-pathway: propanoate from L-threonine
Step 1 of 4: threonine ammonia-lyase (EC 4.3.1.19). Genes: ilvA (FCL54_00370, A0A5R9FB16)
  L-threonine = 2-oxobutanoate + NH4(+) [RHEA:22108]
